5-phospho-alpha-D-ribose 1-diphosphate biosynthesis in Lacticaseibacillus camelliae DSM 22697 = JCM 13995

Class: Metabolic intermediate biosynthesis. Proteins placed by automatic annotation (unreviewed entries).

Sub-pathway: 5-phospho-alpha-D-ribose 1-diphosphate from D-ribose 5-phosphate (route I)
Step 1 of 1: ribose-phosphate diphosphokinase (EC 2.7.6.1). Genes: prs (FC75_GL000803, A0A0R2FA68), prs (FC75_GL002069, A0A0R2FCR5)
  D-ribose 5-phosphate + ATP = 5-phospho-alpha-D-ribose 1-diphosphate + AMP + H(+) [RHEA:15609]

Not placed at a step:
Member: phosphopentomutase (EC 5.4.2.7). Genes: deoB (FC75_GL001947, A0A0R2F2F2)
  2-deoxy-alpha-D-ribose 1-phosphate = 2-deoxy-D-ribose 5-phosphate [RHEA:27658]
  alpha-D-ribose 1-phosphate = D-ribose 5-phosphate [RHEA:18793]
